Pyrimidine salvage in Salinivibrio kushneri AL184

Genome GCF_005280275.1 (Gammaproteobacteria); 9 of 11 orthologous groups present.

- Cdd, Cytidine deaminase (COG0295; EC 3.5.4.5): FCN78_RS07130 (WP_077658684.1, 296 aa)
- Upp, Uracil phosphoribosyltransferase (COG0035; EC 2.4.2.9): FCN78_RS03505 (WP_069361159.1, 208 aa)
- Udk, Uridine kinase (COG0572; EC 2.7.1.48): FCN78_RS04950 (WP_069361447.1, 214 aa)
- DeoA, Thymidine phosphorylase (COG0213; EC 2.4.2.4): FCN78_RS10515 (WP_069362772.1, 443 aa)
- NrdB, Ribonucleotide reductase beta subunit (COG0208; EC 1.17.4.1): FCN78_RS05025 (WP_077458044.1, 377 aa)
- NrdA, Ribonucleotide reductase alpha subunit (COG0209; EC 1.17.4.1): FCN78_RS05030 (WP_069361460.1, 762 aa)
- Tdk, Thymidine kinase (COG1435; EC 2.7.1.21): FCN78_RS04855 (WP_046073529.1, 193 aa)
- Udp, Uridine phosphorylase (COG2820; EC 2.4.2.3): FCN78_RS05665 (WP_077459398.1, 253 aa)
- URH1, Pyrimidine-specific ribonucleoside hydrolase (COG1957; EC 3.2.2.8): FCN78_RS14365 (WP_077659021.1, 311 aa)
Not found in this genome: SsnA (COG0402), PyrR (COG2065)
